Peptidoglycan biosynthesis in Carnobacterium maltaromaticum LMA28

Class: Cell wall biogenesis. Proteins placed by automatic annotation (unreviewed entries).

Member: D-alanine--D-alanine ligase (EC 6.3.2.4). Genes: ddl (BN424_585, K8E2B0), ddlA (BN424_2840, K8E630)
  2 D-alanine + ATP = D-alanyl-D-alanine + ADP + phosphate + H(+) [RHEA:11224]
Member: UDP-N-acetylmuramate dehydrogenase (EC 1.3.1.98). Genes: murB (BN424_3201, K8E6X8)
  UDP-N-acetyl-alpha-D-muramate + NADP(+) = UDP-N-acetyl-3-O-(1-carboxyvinyl)-alpha-D-glucosamine + NADPH + H(+) [RHEA:12248]
Member: glutamate racemase (EC 5.1.1.3). Genes: murI (BN424_2238, K8EIK0)
  L-glutamate = D-glutamate [RHEA:12813]
Member: UDP-N-acetylmuramoyl-L-alanine--D-glutamate ligase (EC 6.3.2.9). Genes: murD (BN424_1192, K8E3A8)
  UDP-N-acetyl-alpha-D-muramoyl-L-alanine + D-glutamate + ATP = UDP-N-acetyl-alpha-D-muramoyl-L-alanyl-D-glutamate + ADP + phosphate + H(+) [RHEA:16429]
Member: UDP-N-acetylglucosamine 1-carboxyvinyltransferase (EC 2.5.1.7). Genes: murA (BN424_796, K8E2M4), murA (BN424_2847, K8E679)
  phosphoenolpyruvate + UDP-N-acetyl-alpha-D-glucosamine = UDP-N-acetyl-3-O-(1-carboxyvinyl)-alpha-D-glucosamine + phosphate [RHEA:18681]
Member: phospho-N-acetylmuramoyl-pentapeptide-transferase (EC 2.7.8.13). Genes: mraY (BN424_1191, K8EFS5)
  UDP-N-acetyl-alpha-D-muramoyl-L-alanyl-gamma-D-glutamyl-L-lysyl-D-alanyl-D-alanine + di-trans,octa-cis-undecaprenyl phosphate = Mur2Ac(oyl-L-Ala-gamma-D-Glu-L-Lys-D-Ala-D-Ala)-di-trans,octa-cis-undecaprenyl diphosphate + UMP [RHEA:21920]
Member: undecaprenyldiphospho-muramoylpentapeptide beta-N-acetylglucosaminyltransferase (EC 2.4.1.227). Genes: murG (BN424_1193, K8E3A2)
  Mur2Ac(oyl-L-Ala-gamma-D-Glu-L-Lys-D-Ala-D-Ala)-di-trans,octa-cis-undecaprenyl diphosphate + UDP-N-acetyl-alpha-D-glucosamine = beta-D-GlcNAc-(1->4)-Mur2Ac(oyl-L-Ala-gamma-D-Glu-L-Lys-D-Ala-D-Ala)-di-trans,octa-cis-undecaprenyl diphosphate + UDP + H(+) [RHEA:23192]
Member: UDP-N-acetylmuramate--L-alanine ligase (EC 6.3.2.8). Genes: murC (BN424_1138, K8E369)
  UDP-N-acetyl-alpha-D-muramate + L-alanine + ATP = UDP-N-acetyl-alpha-D-muramoyl-L-alanine + ADP + phosphate + H(+) [RHEA:23372]
Member: UDP-N-acetylmuramoyl-L-alanyl-D-glutamate--2,6-diaminopimelate ligase (EC 6.3.2.13). Genes: murE (BN424_1190, K8E337)
  UDP-N-acetyl-alpha-D-muramoyl-L-alanyl-D-glutamate + meso-2,6-diaminopimelate + ATP = UDP-N-acetyl-alpha-D-muramoyl-L-alanyl-gamma-D-glutamyl-meso-2,6-diaminopimelate + ADP + phosphate + H(+) [RHEA:23676]
Member: UDP-N-acetylmuramoyl-tripeptide--D-alanyl-D-alanine ligase (EC 6.3.2.10). Genes: murF (BN424_587, K8ENJ4)
  D-alanyl-D-alanine + UDP-N-acetyl-alpha-D-muramoyl-L-alanyl-gamma-D-glutamyl-meso-2,6-diaminopimelate + ATP = UDP-N-acetyl-alpha-D-muramoyl-L-alanyl-gamma-D-glutamyl-meso-2,6-diaminopimeloyl-D-alanyl-D-alanine + ADP + phosphate + H(+) [RHEA:28374]
  UDP-N-acetyl-alpha-D-muramoyl-L-alanyl-gamma-D-glutamyl-L-lysine + D-alanyl-D-alanine + ATP = UDP-N-acetyl-alpha-D-muramoyl-L-alanyl-gamma-D-glutamyl-L-lysyl-D-alanyl-D-alanine + ADP + phosphate + H(+) [RHEA:16085]
Member: lipid II isoglutaminyl synthase (glutamine-hydrolyzing) (EC 6.3.5.13); glutaminase (EC 3.5.1.2). Genes: gatD (BN424_778, K8E2G6)
  beta-D-GlcNAc-(1->4)-Mur2Ac(oyl-L-Ala-gamma-D-Glu-L-Lys-D-Ala-D-Ala)-di-trans,octa-cis-undecaprenyl diphosphate + L-glutamine + ATP + H2O = beta-D-GlcNAc-(1->4)-Mur2Ac(oyl-L-Ala-D-isoglutaminyl-L-Lys-D-Ala-D-Ala)-di-trans,octa-cis-undecaprenyl diphosphate + L-glutamate + ADP + phosphate + H(+) [RHEA:57928]
  L-glutamine + H2O = L-glutamate + NH4(+) [RHEA:15889]
Member: lipid II isoglutaminyl synthase (glutamine-hydrolyzing) (EC 6.3.5.13). Genes: murE (BN424_779, K8E2M9)
  beta-D-GlcNAc-(1->4)-Mur2Ac(oyl-L-Ala-gamma-D-Glu-L-Lys-D-Ala-D-Ala)-di-trans,octa-cis-undecaprenyl diphosphate + L-glutamine + ATP + H2O = beta-D-GlcNAc-(1->4)-Mur2Ac(oyl-L-Ala-D-isoglutaminyl-L-Lys-D-Ala-D-Ala)-di-trans,octa-cis-undecaprenyl diphosphate + L-glutamate + ADP + phosphate + H(+) [RHEA:57928]
  beta-D-GlcNAc-(1->4)-Mur2Ac(oyl-L-Ala-gamma-D-O-P-Glu-L-Lys-D-Ala-D-Ala)-di-trans,octa-cis-undecaprenyl diphosphate + NH4(+) = beta-D-GlcNAc-(1->4)-Mur2Ac(oyl-L-Ala-D-isoglutaminyl-L-Lys-D-Ala-D-Ala)-di-trans,octa-cis-undecaprenyl diphosphate + phosphate + H(+) [RHEA:57932]
  beta-D-GlcNAc-(1->4)-Mur2Ac(oyl-L-Ala-gamma-D-Glu-L-Lys-D-Ala-D-Ala)-di-trans,octa-cis-undecaprenyl diphosphate + ATP = beta-D-GlcNAc-(1->4)-Mur2Ac(oyl-L-Ala-gamma-D-O-P-Glu-L-Lys-D-Ala-D-Ala)-di-trans,octa-cis-undecaprenyl diphosphate + ADP [RHEA:59488]
Other members. Genes: murE (BN424_209, K8E1I9), dacA (BN424_212, K8E1P8), BN424_235 (K8ED81), BN424_1722 (K8EH25)
